Organism: Selaginella moellendorffii
Source: MapMan bin assignment (PLAZA 5.0)

Genes assigned to this bin (1):
- SMO358G0576

MapMan bin: Amino acid metabolism > biosynthesis > aspartate family > aspartate-derived amino acids > bifunctional homoserine dehydrogenase and aspartate kinase
Identifier: 4.1.2.2.4
Parent bin: Amino acid metabolism > biosynthesis > aspartate family > aspartate-derived amino acids
